Phenylpropanoid biosynthesis in unclassified Elusimicrobia (metagenomic species pangenome msp_1853)
Subsystem of Gut microbiome atlas model msp_1853, a genome-scale metabolic model of unclassified Elusimicrobia (metagenomic species pangenome msp_1853). It holds 6 reactions.
The model file names no subsystems; reactions are grouped by the subsystem or pathway that their identifiers have in BiGG, VMH, KEGG or MetaCyc, so a group may be only a fragment of its pathway.

reaction | equation | compartment | EC | gene rule | PMID
rxn01427: 3,4-Dihydroxy-trans-cinnamate:CoA ligase (AMP-forming) | ATP + CoA + H+ + Caffeate -> PPi + AMP + Caffeoyl-CoA | cytosol | 6.2.1.12 | - | -
rxn01571: Ferulate:CoA ligase (AMP-forming) | ATP + CoA + H+ + Ferulate -> PPi + AMP + Feruloyl-CoA | cytosol | 6.2.1.12 | - | -
rxn01590: Sinapate:CoA ligase (AMP-forming) | ATP + CoA + H+ + Sinapate -> PPi + AMP + Sinapoyl-CoA | cytosol | 6.2.1.12 | - | -
rxn01613: trans-Cinnamate:CoA ligase (AMP-forming) | ATP + CoA + H+ + (E)-Cinnamate -> PPi + AMP + Cinnamoyl-CoA | cytosol | 6.2.1.12 | - | -
rxn03402: beta-D-Glucosyl-2-coumarinate glucohydrolase | H2O + beta-D-Glucosyl-2-coumarinate -> D-Glucose + 2-Coumarinate | cytosol | 3.2.1.21 | - | -
rxn04437: 4-coumarate:CoA ligase (AMP-forming) | ATP + CoA + H+ + 5-Hydroxyferulate -> PPi + AMP + 5-Hydroxyferuloyl-CoA | cytosol | 6.2.1.12 | - | -